Arginine and proline metabolism in Bipolaris sorokiniana
Subsystem of Bipolaris_sorokiniana_COBRApy_compatible (JorgeAEP/JorgeEspejel_MasterThesis), a genome-scale metabolic model of Bipolaris sorokiniana. It holds 41 reactions and 49 genes.

reaction | equation | compartment | EC | gene rule | PMID
R00178: S-adenosyl-L-methionine carboxy-lyase [S-adenosyl 3-(methylsulfanyl)propylamine-forming] | S-Adenosyl-L-methionine + H+ ⇌ CO2 + S-Adenosylmethioninamine | system | 4.1.1.50 | COCSADRAFT_285502 | -
R01920: S-adenosylmethioninamine:putrescine 3-aminopropyltransferase | Putrescine + S-Adenosylmethioninamine ⇌ 5'-Methylthioadenosine + Spermidine | system | 2.5.1.16 | COCSADRAFT_188437 or COCSADRAFT_102852 | -
R02869: S-adenosylmethioninamine:spermidine 3-aminopropyltransferase | Spermidine + S-Adenosylmethioninamine ⇌ 5'-Methylthioadenosine + Spermine | system | 2.5.1.22 | COCSADRAFT_102852 | -
R09076: spermidine:oxygen oxidoreductase (spermidine-forming) | H2O + Oxygen + Spermine ⇌ Hydrogen peroxide + Spermidine + 3-Aminopropanal | system | 1.5.3.16, 1.5.3.17 | COCSADRAFT_145084 or COCSADRAFT_117097 or COCSADRAFT_125360 | -
R01914: spermidine:(acceptor) oxidoreductase | H2O + Oxygen + Spermidine ⇌ Hydrogen peroxide + 4-Aminobutyraldehyde + 1,3-Diaminopropane | system | 1.5.3.14, 1.5.99.6 | COCSADRAFT_117097 | -
R01151: putrescine:oxygen oxidoreductase (deaminating) | H2O + Oxygen + Putrescine ⇌ Ammonia + Hydrogen peroxide + 4-Aminobutyraldehyde | system | 1.4.3.10, 1.4.3.22 | COCSADRAFT_183317 or COCSADRAFT_122608 | -
R01986: 4-aminobutyraldehyde:NAD+ oxidoreductase | H2O + NADP+ + 4-Aminobutyraldehyde ⇌ NADPH + H+ + 4-Aminobutanoate | system | 1.2.1.3 | COCSADRAFT_28936 or COCSADRAFT_159481 or COCSADRAFT_183174 or COCSADRAFT_131194 or COCSADRAFT_39894 or COCSADRAFT_126205 or COCSADRAFT_106262 or COCSADRAFT_151909 or COCSADRAFT_351678 | -
R01990: 4-guanidinobutanoate amidinohydrolase | H2O + 4-Guanidinobutanoate ⇌ Urea + 4-Aminobutanoate | system | 3.5.3.7 | COCSADRAFT_201983 or COCSADRAFT_130195 or COCSADRAFT_166138 | -
R00551: L-arginine amidinohydrolase | H2O + L-Arginine ⇌ L-Ornithine + Urea | system | 3.5.3.1 | COCSADRAFT_295570 | -
R00667: L-ornithine:2-oxo-acid aminotransferase | 2-Oxoglutarate + L-Ornithine ⇌ L-Glutamate + L-Glutamate 5-semialdehyde | system | 2.6.1.13 | COCSADRAFT_121939 | -
R00239: ATP:L-glutamate 5-phosphotransferase | ATP + L-Glutamate ⇌ ADP + L-Glutamyl 5-phosphate | system | 2.7.2.11 | COCSADRAFT_37234 or COCSADRAFT_189836 | -
R03313: L-glutamate-5-semialdehyde:NADP+ 5-oxidoreductase (phosphorylating) | NADP+ + Orthophosphate + L-Glutamate 5-semialdehyde ⇌ NADPH + H+ + L-Glutamyl 5-phosphate | system | 1.2.1.41 | COCSADRAFT_37234 | -
R00245: L-glutamate gamma-semialdehyde:NAD+ oxidoreductase | H2O + NAD+ + L-Glutamate 5-semialdehyde ⇌ NADH + L-Glutamate + H+ | system | 1.2.1.88 | COCSADRAFT_123499 | -
R05052: L-erythro-4-hydroxyglutamate:2-oxoglutarate aminotransferase | 2-Oxoglutarate + L-erythro-4-Hydroxyglutamate ⇌ L-Glutamate + (4R)-4-Hydroxy-2-oxoglutarate | system | 2.6.1.1, 2.6.1.23 | COCSADRAFT_32068 or COCSADRAFT_140624 | -
R13148 | H2O + NADP+ + L-Glutamate 5-semialdehyde ⇌ NADPH + L-Glutamate + H+ | system | 1.2.1.88 | COCSADRAFT_123499 | -
R00471: 4-hydroxy-2-oxoglutarate glyoxylate-lyase (pyruvate-forming) | (4R)-4-Hydroxy-2-oxoglutarate ⇌ Pyruvate + Glyoxylate | system | 4.1.3.16 | COCSADRAFT_40160 or COCSADRAFT_335849 or COCSADRAFT_271752 or COCSADRAFT_33387 | -
R12085: acetyl-CoA:L-glutamate-5-semialdehyde N-acetyltransferase | Acetyl-CoA + L-Glutamate 5-semialdehyde ⇌ CoA + N-Acetyl-L-glutamate 5-semialdehyde | system | 2.3.1.271 | COCSADRAFT_33786 | -
R00670: L-ornithine carboxy-lyase (putrescine-forming) | L-Ornithine ⇌ CO2 + Putrescine | system | 4.1.1.17 | COCSADRAFT_173450 | -
R01154: acetyl-CoA:putrescine N-acetyltransferase | Acetyl-CoA + Putrescine ⇌ CoA + N-Acetylputrescine | system | 2.3.1.57 | COCSADRAFT_172763 | -
R04025: N-acetylputrescine:oxygen oxidoreductase(deaminating)(flavin-containing) | H2O + Oxygen + N-Acetylputrescine ⇌ Ammonia + Hydrogen peroxide + N4-Acetylaminobutanal | system | 1.4.3.4 | COCSADRAFT_94107 | -
R05050: N4-acetylaminobutanal:NAD+ oxidoreductase | H2O + NAD+ + N4-Acetylaminobutanal ⇌ NADH + H+ + 4-Acetamidobutanoate | system | 1.2.1.3 | COCSADRAFT_28936 or COCSADRAFT_159481 or COCSADRAFT_183174 or COCSADRAFT_131194 or COCSADRAFT_39894 or COCSADRAFT_126205 or COCSADRAFT_106262 or COCSADRAFT_151909 or COCSADRAFT_351678 | -
R09077: spermidine:oxygen oxidoreductase (3-aminopropanal-forming) | H2O + Oxygen + Spermidine ⇌ Hydrogen peroxide + Putrescine + 3-Aminopropanal | system | 1.5.3.17 | COCSADRAFT_145084 or COCSADRAFT_117097 or COCSADRAFT_125360 | -
R01992: alpha-aminobutyryl histidine hydrolase | H2O + Homocarnosine ⇌ L-Histidine + 4-Aminobutanoate | system | 3.4.13.18, 3.4.13.20 | COCSADRAFT_98899 | -
R02549: 4-aminobutanal:NAD+ 1-oxidoreductase; | H2O + NAD+ + 4-Aminobutyraldehyde ⇌ NADH + H+ + 4-Aminobutanoate | system | 1.2.1.3, 1.2.1.19, 1.2.1.- | COCSADRAFT_28936 or COCSADRAFT_159481 or COCSADRAFT_183174 or COCSADRAFT_131194 or COCSADRAFT_39894 or COCSADRAFT_126205 or COCSADRAFT_106262 or COCSADRAFT_151909 or COCSADRAFT_351678 | -
R00558: L-arginine,NADPH:oxygen oxidoreductase (N-(omega)-hydroxyarginine-forming) | NADPH + Oxygen + L-Arginine + H+ ⇌ H2O + NADP+ + N(omega)-Hydroxyarginine | system | 1.14.13.39 | COCSADRAFT_32554 or COCSADRAFT_200348 | -
R00111: N-(omega)-hydroxyarginine,NADPH:oxygen oxidoreductase (nitric-oxide-forming) | NADPH + 2 Oxygen + H+ + 2 N(omega)-Hydroxyarginine ⇌ 2 H2O + NADP+ + 2 L-Citrulline + 2 Nitric oxide | system | 1.14.13.39 | COCSADRAFT_32554 or COCSADRAFT_200348 | -
R00566: L-arginine carboxy-lyase (agmatine-forming) | L-Arginine ⇌ CO2 + Agmatine | system | 4.1.1.19 | COCSADRAFT_173450 | -
R01248: L-proline:NAD+ 5-oxidoreductase | NAD+ + L-Proline ⇌ NADH + H+ + (S)-1-Pyrroline-5-carboxylate | system | 1.5.1.2 | COCSADRAFT_37313 | -
R01251: L-proline:NADP+ 5-oxidoreductase | NADP+ + L-Proline ⇌ NADPH + H+ + (S)-1-Pyrroline-5-carboxylate | system | 1.5.1.2 | COCSADRAFT_37313 | -
R01253: L-proline:quinone oxidoreductase | L-Proline + Quinone ⇌ (S)-1-Pyrroline-5-carboxylate + Hydroquinone (C15603) | system | 1.5.5.2 | COCSADRAFT_21283 or COCSADRAFT_210826 | -
R03295: trans-4-hydroxy-L-proline:quinone oxidoreductase | Hydroxyproline + Quinone ⇌ L-1-Pyrroline-3-hydroxy-5-carboxylate + Hydroquinone (C15603) | system | 1.5.5.3 | COCSADRAFT_21283 | -
R03291: trans-4-hydroxy-L-proline:NAD+ 5-oxidoreductase | NAD+ + Hydroxyproline ⇌ NADH + H+ + L-1-Pyrroline-3-hydroxy-5-carboxylate | system | 1.5.1.2 | COCSADRAFT_37313 | -
R03293: trans-4-hydroxy-L-proline:NADP+ 5-oxidoreductase | NADP+ + Hydroxyproline ⇌ NADPH + H+ + L-1-Pyrroline-3-hydroxy-5-carboxylate | system | 1.5.1.2 | COCSADRAFT_37313 | -
R04444: L-1-pyrroline-3-hydroxy-5-carboxylate:NAD+ oxidoreductase | 2 H2O + NAD+ + L-1-Pyrroline-3-hydroxy-5-carboxylate ⇌ NADH + H+ + L-erythro-4-Hydroxyglutamate | system | 1.2.1.88 | COCSADRAFT_123499 | -
R04445: L-1-pyrroline-3-hydroxy-5-carboxylate:NADP+ oxidoreductase | 2 H2O + NADP+ + L-1-Pyrroline-3-hydroxy-5-carboxylate ⇌ NADPH + H+ + L-erythro-4-Hydroxyglutamate | system | 1.2.1.88 | COCSADRAFT_123499 | -
R05051: L-erythro-4-hydroxyglutamate:NAD+ oxidoreductase | NADH + H+ + L-erythro-4-Hydroxyglutamate ⇌ H2O + NAD+ + L-4-Hydroxyglutamate semialdehyde | system | 1.2.1.88 | COCSADRAFT_123499 | -
R01252: L-proline,2-oxoglutarate:oxygen oxidoreductase (4-hydroxylating) | Oxygen + 2-Oxoglutarate + L-Proline ⇌ CO2 + Succinate + Hydroxyproline | system | 1.14.11.2, 1.14.11.57 | COCSADRAFT_51715 or COCSADRAFT_226987 | -
R01255: proline racemase | L-Proline ⇌ D-Proline | system | 5.1.1.4 | COCSADRAFT_136668 | -
R02894: D-proline:oxygen oxidoreductase | Oxygen + D-Proline ⇌ Hydrogen peroxide + 1-Pyrroline-2-carboxylate | system | 1.4.3.3 | COCSADRAFT_166933 or COCSADRAFT_100696 | -
R04374: trans-3-hydroxy-L-proline hydro-lyase (1-pyrroline-2-carboxylate-forming) | trans-3-Hydroxy-L-proline ⇌ H2O + 1-Pyrroline-2-carboxylate | system | 4.2.1.77 | COCSADRAFT_136668 | -
R03180: 4-guanidinobutanamide amidohydrolase | H2O + 4-Guanidinobutanamide ⇌ Ammonia + 4-Guanidinobutanoate | system | 3.5.1.4 | COCSADRAFT_171597 or COCSADRAFT_103661 or COCSADRAFT_152204 | -

Genes: COCSADRAFT_32554, COCSADRAFT_200348, COCSADRAFT_285502, COCSADRAFT_37234, COCSADRAFT_189836, COCSADRAFT_123499, COCSADRAFT_40160, COCSADRAFT_335849, COCSADRAFT_271752, COCSADRAFT_33387, COCSADRAFT_295570, COCSADRAFT_173450, COCSADRAFT_121939, COCSADRAFT_183317, COCSADRAFT_122608, COCSADRAFT_172763, COCSADRAFT_37313, COCSADRAFT_51715, COCSADRAFT_226987, COCSADRAFT_21283, COCSADRAFT_210826, COCSADRAFT_136668, COCSADRAFT_117097, COCSADRAFT_188437, COCSADRAFT_102852, COCSADRAFT_28936, COCSADRAFT_159481, COCSADRAFT_183174, COCSADRAFT_131194, COCSADRAFT_39894, COCSADRAFT_126205, COCSADRAFT_106262, COCSADRAFT_151909, COCSADRAFT_351678, COCSADRAFT_201983, COCSADRAFT_130195, COCSADRAFT_166138, COCSADRAFT_98899, COCSADRAFT_166933, COCSADRAFT_100696, COCSADRAFT_171597, COCSADRAFT_103661, COCSADRAFT_152204, COCSADRAFT_94107, COCSADRAFT_32068, COCSADRAFT_140624, COCSADRAFT_145084, COCSADRAFT_125360, COCSADRAFT_33786